A KEGG organism pathway
Organism: Aspergillus fischeri (Eukaryotes > Fungi > Ascomycetes > Eurotiomycetes)
The steps and any description are KEGG's general ones. This genome's genes are matched to them by orthology.

Reaction sequence 1 (genes listed for only part of it):
Step 1: 1-Phosphatidyl-D-myo-inositol => 1-Phosphatidyl-1D-myo-inositol 4-phosphate. ATP + 1-Phosphatidyl-D-myo-inositol <=> ADP + 1-Phosphatidyl-1D-myo-inositol 4-phosphate (R03361, EC 2.7.1.67). Catalysed by phosphatidylinositol 4-kinase A: NFIA_024710; phosphatidylinositol 4-kinase type 2: NFIA_088560.
Step 2: 1-Phosphatidyl-1D-myo-inositol 4-phosphate => 1-Phosphatidyl-D-myo-inositol 4,5-bisphosphate. ATP + 1-Phosphatidyl-1D-myo-inositol 4-phosphate <=> ADP + 1-Phosphatidyl-D-myo-inositol 4,5-bisphosphate (R03469, EC 2.7.1.68). Catalysed by 1-phosphatidylinositol-4-phosphate 5-kinase: NFIA_071170.
Step 3: 1-Phosphatidyl-D-myo-inositol 4,5-bisphosphate => D-myo-Inositol 1,4,5-trisphosphate. 1-Phosphatidyl-D-myo-inositol 4,5-bisphosphate + H2O <=> D-myo-Inositol 1,4,5-trisphosphate + 1,2-Diacyl-sn-glycerol (R03435, EC 3.1.4.11). Catalysed by phosphatidylinositol phospholipase C, delta: NFIA_012260.
Step 4: D-myo-Inositol 1,4,5-trisphosphate => 1D-myo-Inositol 1,3,4,5-tetrakisphosphate. Reaction R03433. No gene is listed for this step.

Further reactions:
1D-myo-Inositol 3-phosphate => myo-Inositol. 1D-myo-Inositol 3-phosphate + H2O <=> myo-Inositol + Orthophosphate (R01187, EC 3.1.3.25). Catalysed by myo-inositol-1(or 4)-monophosphatase: NFIA_006520, NFIA_013940.
1D-myo-Inositol 1,3,4,6-tetrakisphosphate => 1D-myo-Inositol 1,3,4,5,6-pentakisphosphate. ATP + 1D-myo-Inositol 1,3,4,6-tetrakisphosphate <=> ADP + 1D-myo-Inositol 1,3,4,5,6-pentakisphosphate (R03478, EC 2.7.1.140). Catalysed by inositol-polyphosphate multikinase: NFIA_075810.
1D-myo-Inositol 1,3,4,5,6-pentakisphosphate => Phytic acid. Phytic acid + ADP <=> 1D-myo-Inositol 1,3,4,5,6-pentakisphosphate + ATP (R05202, EC 2.7.1.158). Catalysed by inositol-pentakisphosphate 2-kinase: NFIA_106140.
1-Phosphatidyl-D-myo-inositol => Inositol 1-phosphate. 1-Phosphatidyl-D-myo-inositol + H2O <=> Inositol 1-phosphate + 1,2-Diacyl-sn-glycerol (R03332, EC 3.1.4.11, 3.1.4.3). Catalysed by phospholipase C: NFIA_002510; phosphatidylinositol phospholipase C, delta: NFIA_012260.
Inositol 1-phosphate => myo-Inositol. Inositol 1-phosphate + H2O <=> myo-Inositol + Orthophosphate (R01185, EC 3.1.3.25). Catalysed by myo-inositol-1(or 4)-monophosphatase: NFIA_006520, NFIA_013940.
1-Phosphatidyl-D-myo-inositol => 1-Phosphatidyl-1D-myo-inositol 3-phosphate. ATP + 1-Phosphatidyl-D-myo-inositol <=> ADP + 1-Phosphatidyl-1D-myo-inositol 3-phosphate (R03362, EC 2.7.1.137). Catalysed by phosphatidylinositol 3-kinase: NFIA_078610.
1-Phosphatidyl-D-myo-inositol 4,5-bisphosphate => 1-Phosphatidyl-1D-myo-inositol 4-phosphate. 1-Phosphatidyl-D-myo-inositol 4,5-bisphosphate + H2O <=> 1-Phosphatidyl-1D-myo-inositol 4-phosphate + Orthophosphate (R04404, EC 3.1.3.36). Catalysed by inositol polyphosphate 5-phosphatase INPP5B/F: NFIA_079420; synaptojanin: NFIA_024630.
1-Phosphatidyl-1D-myo-inositol 3-phosphate => 1-Phosphatidyl-1D-myo-inositol 3,5-bisphosphate. ATP + 1-Phosphatidyl-1D-myo-inositol 3-phosphate <=> ADP + 1-Phosphatidyl-1D-myo-inositol 3,5-bisphosphate (R05802, EC 2.7.1.150). Catalysed by 1-phosphatidylinositol-3-phosphate 5-kinase: NFIA_053120.
1-Phosphatidyl-1D-myo-inositol 3,5-bisphosphate => 1-Phosphatidyl-1D-myo-inositol 5-phosphate. 1-Phosphatidyl-1D-myo-inositol 3,5-bisphosphate + H2O <=> 1-Phosphatidyl-1D-myo-inositol 5-phosphate + Orthophosphate (R10928, EC 3.1.3.95). Catalysed by myotubularin-related protein 6/7/8: NFIA_019110.
Phosphatidylinositol-3,4,5-trisphosphate => 1-Phosphatidyl-1D-myo-inositol 3,4-bisphosphate. Phosphatidylinositol-3,4,5-trisphosphate + H2O <=> 1-Phosphatidyl-1D-myo-inositol 3,4-bisphosphate + Orthophosphate (R09827, EC 3.1.3.36). Catalysed by inositol polyphosphate 5-phosphatase INPP5B/F: NFIA_079420; synaptojanin: NFIA_024630.
1-Phosphatidyl-1D-myo-inositol 3,5-bisphosphate => 1-Phosphatidyl-1D-myo-inositol 3-phosphate. 1-Phosphatidyl-1D-myo-inositol 3,5-bisphosphate + H2O <=> 1-Phosphatidyl-1D-myo-inositol 3-phosphate + Orthophosphate (R12124, EC 3.1.3.-). Catalysed by phosphatidylinositol 3,5-bisphosphate 5-phosphatase: NFIA_091950.
1-Phosphatidyl-1D-myo-inositol 4-phosphate => 1-Phosphatidyl-D-myo-inositol. 1-Phosphatidyl-1D-myo-inositol 4-phosphate + H2O <=> 1-Phosphatidyl-D-myo-inositol + Orthophosphate (R11680, EC 3.1.3.-). Catalysed by phosphatidylinositol 4-phosphatase: NFIA_108150.
myo-Inositol 4-phosphate => myo-Inositol. myo-Inositol 4-phosphate + H2O <=> myo-Inositol + Orthophosphate (R01186, EC 3.1.3.25). Catalysed by myo-inositol-1(or 4)-monophosphatase: NFIA_006520, NFIA_013940.
D-myo-Inositol 1,4,5-trisphosphate => 1D-myo-Inositol 1,4,5,6-tetrakisphosphate. ATP + D-myo-Inositol 1,4,5-trisphosphate <=> ADP + 1D-myo-Inositol 1,4,5,6-tetrakisphosphate (R05800, EC 2.7.1.151). Catalysed by inositol-polyphosphate multikinase: NFIA_075810.
1D-myo-Inositol 1,4,5,6-tetrakisphosphate => 1D-myo-Inositol 1,3,4,5,6-pentakisphosphate. ATP + 1D-myo-Inositol 1,4,5,6-tetrakisphosphate <=> ADP + 1D-myo-Inositol 1,3,4,5,6-pentakisphosphate (R05801, EC 2.7.1.151). Catalysed by inositol-polyphosphate multikinase: NFIA_075810.
Phytic acid => 1-Diphosinositol pentakisphosphate. ATP + Phytic acid <=> ADP + 1-Diphosinositol pentakisphosphate (R05799, EC 2.7.4.24). Catalysed by inositol-hexakisphosphate/diphosphoinositol-pentakisphosphate 1-kinase: NFIA_006550.
1-Diphosinositol pentakisphosphate => 1D-myo-Inositol 1,5-bis(diphosphate) 2,3,4,6-tetrakisphosphate. ATP + 1-Diphosinositol pentakisphosphate <=> ADP + 1D-myo-Inositol 1,5-bis(diphosphate) 2,3,4,6-tetrakisphosphate (R10548, EC 2.7.4.21). Catalysed by inositol-hexakisphosphate 5-kinase: NFIA_073790.
Phytic acid => 5-PP-InsP5. ATP + Phytic acid <=> ADP + 5-PP-InsP5 (R09087, EC 2.7.4.21). Catalysed by inositol-hexakisphosphate 5-kinase: NFIA_073790.
5-PP-InsP5 => 1D-myo-Inositol 1,5-bis(diphosphate) 2,3,4,6-tetrakisphosphate. ATP + 5-PP-InsP5 <=> ADP + 1D-myo-Inositol 1,5-bis(diphosphate) 2,3,4,6-tetrakisphosphate (R08964, EC 2.7.4.24). Catalysed by inositol-hexakisphosphate/diphosphoinositol-pentakisphosphate 1-kinase: NFIA_006550.
D-Glucose 6-phosphate <=> 1D-myo-Inositol 3-phosphate (R07324, EC 5.5.1.4). Catalysed by myo-inositol-1-phosphate synthase: NFIA_033320.

This pathway is Inositol phosphate metabolism - Aspergillus fischeri.
KEGG pathway nfi00562
Class: Metabolism > Carbohydrate metabolism
